Organism: Homo sapiens

Components:
FCHO2 (F-BAR domain only protein 2, UniProt Q0JRZ9)
AP2M1 (AP-2 complex subunit mu, UniProt Q96CW1)

hu.MAP: huMAP3_00631.1
Evidence: machine learning method evidence used in automatic assertion (ECO:0008004)

Complex: Predicted complex AP2M1-FCHO2
Complex Portal accession: CPX-13857